Organism: Teichococcus rhizosphaerae. Proteins placed by automatic annotation (unreviewed entries).

Sub-pathway: D-ribose 5-phosphate from beta-D-ribopyranose
Step 2 of 2: ribokinase (EC 2.7.1.15). Genes: rbsK (CR162_09510, A0A2C7AAV7)
  D-ribose + ATP = D-ribose 5-phosphate + ADP + H(+) [RHEA:13697]

Pathway: D-ribose degradation (carbohydrate metabolism) in Teichococcus rhizosphaerae.
